One subsystem of EMBL GEMs Fictibacillus phosphorivorans G25 29, a genome-scale metabolic model of Fictibacillus phosphorivorans G25 29: 24 reactions and 22 genes.
The model file names no subsystems; reactions are grouped by the subsystem or pathway that their identifiers have in BiGG, VMH, KEGG or MetaCyc, so a group may be only a fragment of its pathway.

- Acetyl-CoA + H2O + 2,3,4,5-Tetrahydrodipicolinate -> CoA + N Acetyl L 2 amino 6 oxopimelate in the cytosol. Tetrahydrodipicolinate acetyltransferase (EC 2.3.1.-, 2.3.1.89), encoded by WP_066393246.1.
- L-Glutamate + N Acetyl L 2 amino 6 oxopimelate -> 2-Oxoglutarate + N6 Acetyl LL 2 6 diaminopimelate in the cytosol. Acetyl L L diaminopimelate aminotransferase, encoded by WP_066393972.1.
- H2O + N6 Acetyl LL 2 6 diaminopimelate <-> LL-2,6-Diaminoheptanedioate + Acetate in the cytosol. N6 acetyl LL 2 6 diaminoheptanedioate amidohydrolase, encoded by WP_066393256.1.
- 2-Oxoglutarate + L Ornithine -> L-Glutamate + L-Glutamate 5-semialdehyde in the cytosol. Ornithine transaminase (EC 2.6.1.13), encoded by WP_066392954.1.
- L-Glutamate + 3-(Imidazol-4-yl)-2-oxopropyl phosphate -> 2-Oxoglutarate + H+ + L-Histidinol phosphate in the cytosol. Histidinol phosphate transaminase (EC 2.6.1.9), encoded by WP_066395649.1 or WP_066397636.1.
- N2-Acetyl-L-ornithine + L-Glutamate <-> N-Acetyl-L-glutamate + L Ornithine in the cytosol. Ornithine transacetylase (EC 2.3.1.35), encoded by WP_066397276.1.
- Carbamoyl phosphate + L Ornithine <-> L-Citrulline + H+ + Phosphate in the cytosol. Ornithine carbamoyltransferase (EC 2.1.3.3), encoded by WP_066397260.1.
- L-Arginine + H2O -> Urea + L Ornithine in the cytosol. Arginase (EC 3.5.3.1), encoded by WP_066390713.1.
- (R)-2,3-Dihydroxy-3-methylpentanoate -> H2O + R 2 Oxo 3 methylpentanoate in the cytosol. Dihydroxy acid dehydratase  2 3 dihydroxy 3 methylpentanoate, encoded by WP_066396628.1.
- H2O + L-Isoleucine + NAD+ <-> H+ + NADH + Ammonium + R 2 Oxo 3 methylpentanoate in the cytosol. Isoleucine dehydrogenase (EC 1.4.1.20, 1.4.1.9), encoded by WP_066395994.1.
- 2,3-diketo-5-methylthio-1-phosphopentane <-> H+ + 2 hydroxy 3 keto 5 methylthiopentenyl 1 phosphate in the cytosol. 2 3 diketo 5 methylthiopentyl 1 phosphate enolase (EC 3.1.3.77, 5.3.2.5), encoded by WP_066392998.1.
- H2O + 2 hydroxy 3 keto 5 methylthiopentenyl 1 phosphate -> H+ + Phosphate + 1 2 dihydroxy 3 keto 5 methylthiopentene in the cytosol. 2 hydroxy 3 keto 5 methylthiopentenyl 1 phosphate phophatase, encoded by WP_066393001.1.
- L-Glutamine + 5-[(5-phospho-1-deoxyribulos-1-ylamino)methylideneamino]-1-(5-phosphoribosyl)imidazole-4-carboxamide -> 5-Amino-1-(5-Phospho-D-ribosyl)imidazole-4-carboxamide + D-erythro-1-(Imidazol-4-yl)glycerol 3-phosphate + L-Glutamate + 2 H+ in the cytosol. Imidazole glycerol 3 phosphate synthase (EC 2.4.2.-, 4.1.3.-, 4.3.2.), encoded by WP_066397632.1.
- D-erythro-1-(Imidazol-4-yl)glycerol 3-phosphate + H+ -> H2O + 3-(Imidazol-4-yl)-2-oxopropyl phosphate in the cytosol. Imidazoleglycerol phosphate dehydratase (EC 4.2.1.19), encoded by WP_066397639.1.
- H2O + 4-Imidazolone-5-propanoate -> N-Formimidoyl-L-glutamate in the cytosol. Imidazolonepropionase (EC 3.5.2, 3.5.2.7), encoded by WP_066391545.1.
- H2O + N-Formimidoyl-L-glutamate -> L-Glutamate + Formamide in the cytosol. Formimidoylglutamase (EC 3.5.3.8), encoded by WP_066391548.1.
- Reduced thioredoxin + L methionine R oxide -> H2O + L-Methionine + Oxidized thioredoxin in the cytosol. L methionine R oxide reductase  trdrd, no gene assigned.
- Hydrogen peroxide + L-Methionine -> H2O + L Methionine S oxide in the cytosol. L methionine S oxide reductase  H2O2, encoded by WP_082861377.1.
- Reduced thioredoxin + L Methionine S oxide -> H2O + L-Methionine + Oxidized thioredoxin in the cytosol. L methionine S oxide reductase  trdrd (EC 1.8.4.13, 1.8.4.14), encoded by WP_082861377.1.
- CoA + NAD+ + S Methylmalonate semialdehyde -> CO2 + NADH + Propanoyl-CoA in the cytosol. Methylmalonate semialdehyde dehydrogenase  acylating, no gene assigned.
- H+ + H2O + 1-(5-Phosphoribosyl)-AMP -> 1-(5-Phosphoribosyl)-5-[(5-phosphoribosylamino)methylideneamino]imidazole-4-carboxamide in the cytosol. Phosphoribosyl AMP cyclohydrolase (EC 3.5.4.19), encoded by WP_066397630.1.
- O-Succinyl-L-homoserine + Methanethiol -> H+ + L-Methionine + Succinate in the cytosol. O succinylhomoserine lyase  methanethiol (EC 4.2.99.9), encoded by WP_066391163.1.
- L-Cysteine + H2O -> H+ + Hydrogen sulfide + Ammonium + Pyruvate in the cytosol. Tryptophanase  L cysteine (EC 4.4.1.1, 4.4.1.28, 4.4.1.8), encoded by WP_066396412.1.
- L-Aspartate + 2-keto-4-methylthiobutyrate -> L-Methionine + Oxaloacetate in the cytosol. 2 keto 4 methylthiobutyrate transamination, encoded by WP_066392989.1.

Subsystem: Amino acids and related molecules